Amino Acid Metabolism in Pseudorhodobacter antarcticus KCTC 23700
Subsystem of EMBL GEMs Pseudorhodobacter antarcticus KCTC 23700, a genome-scale metabolic model of Pseudorhodobacter antarcticus KCTC 23700. It holds 5 reactions and 5 genes.
The model file names no subsystems; reactions are grouped by the subsystem or pathway that their identifiers have in BiGG, VMH, KEGG or MetaCyc, so a group may be only a fragment of its pathway.

1. L-alanine dehydrogenase, EC 1.4.1.1
   L-Alanine + H2O + Nicotinamide adenine dinucleotide → H+ + Nicotinamide adenine dinucleotide - reduced + Ammonium + Pyruvate  (cytosol)
   Genes: WP_050521353.1

2. Carboxyspermidine dehydrogenase, EC 1.5.1.43
   L-Aspartate 4-semialdehyde + H+ + Nicotinamide adenine dinucleotide phosphate - reduced + Putrescine → H2O + Nicotinamide adenine dinucleotide phosphate + Carboxyspermidine  (cytosol)
   Genes: WP_050521515.1

3. Carboxynorspermidine decarboxylase, EC 4.1.1.96
   H+ + Carboxyspermidine → CO2 + Spermidine  (cytosol)
   Genes: WP_050521546.1

4. Ornithine transacetylase, EC 2.3.1.35
   N2-Acetyl-L-ornithine + L-Glutamate ⇌ N-Acetyl-L-glutamate + Ornithine  (cytosol)
   Genes: WP_050519018.1 or WP_050519156.1

5. Phosphoserine:homoserine phosphotransferase
   L-Homoserine + O-Phospho-L-serine → O-Phospho-L-homoserine + L-Serine  (cytosol)